Naphthalene degradation - Parafrankia sp. EAN1pec
KEGG pathway fre00626
Organism: Parafrankia sp. EAN1pec (Prokaryotes > Bacteria > Actinomycetota > Parafrankia)
Projected from a reference pathway through KEGG orthologs, so not all of it need apply to this organism.
Class: Metabolism > Xenobiotics biodegradation and metabolism

## Reactions
  1-Hydroxymethylnaphthalene => 1-Naphthaldehyde. 1-Hydroxymethylnaphthalene + NAD+ <=> 1-Naphthaldehyde + NADH + H+ (R06917, EC 1.1.1.1). Catalysed by S-(hydroxymethyl)glutathione dehydrogenase / alcohol dehydrogenase: Franean1_6841; alcohol dehydrogenase, propanol-preferring: Franean1_6571.
  (2-Naphthyl)methanol => 2-Naphthaldehyde. (2-Naphthyl)methanol + NAD+ <=> 2-Naphthaldehyde + NADH + H+ (R06927, EC 1.1.1.1). Catalysed by S-(hydroxymethyl)glutathione dehydrogenase / alcohol dehydrogenase: Franean1_6841; alcohol dehydrogenase, propanol-preferring: Franean1_6571.
